Organism: Brassica oleracea
Source: MapMan bin assignment (PLAZA 5.0)

Di-/tricarboxylate transporter (3):
BolC7t43662H, BolC2t10970H, BolC9t55848H

Dicarboxylate:malate antiporter (4):
BolC3t18458H, BolC2t12396H, BolC9t53883H, BolC9t59268H

MapMan bin: Solute transport > carrier-mediated transport > IT superfamily > DASS family
Identifier: 24.2.7.1
Parent bin: Solute transport > carrier-mediated transport > IT superfamily
Child terms with annotated genes: Solute transport > carrier-mediated transport > IT superfamily > DASS family > di-/tricarboxylate transporter (TDT) (3); Solute transport > carrier-mediated transport > IT superfamily > DASS family > dicarboxylate:malate antiporter (DIT) (4)
